Peptidoglycan recycling in Kozakia baliensis

Class: Cell wall biogenesis. Proteins placed by automatic annotation (unreviewed entries).

Member: anhydro-N-acetylmuramic acid kinase (EC 2.7.1.170). Genes: anmK (A0U89_06410, A0A1D8UT50)
  1,6-anhydro-N-acetyl-beta-muramate + ATP + H2O = N-acetyl-D-muramate 6-phosphate + ADP + H(+) [RHEA:24952]
Member: N-acetylmuramic acid 6-phosphate etherase (EC 4.2.1.126). Genes: murQ (A0U89_06405, A0A1D8UT51)
  N-acetyl-D-muramate 6-phosphate + H2O = N-acetyl-D-glucosamine 6-phosphate + (R)-lactate [RHEA:26410]
